Organism: Loigolactobacillus coryniformis subsp. torquens DSM 20004 = KCTC 3535. Proteins placed by automatic annotation (unreviewed entries).

Sub-pathway: S-methyl-5-thio-alpha-D-ribose 1-phosphate from S-methyl-5'-thioadenosine (hydrolase route)
Step 1 of 2: adenosylhomocysteine nucleosidase (EC 3.2.2.9); methylthioadenosine nucleosidase (EC 3.2.2.16). Genes: mtnN (LC20004_06575, A0A2D1KNH7)
  S-methyl-5'-thioadenosine + H2O = 5-(methylsulfanyl)-D-ribose + adenine [RHEA:13617]
  5'-deoxyadenosine + H2O = 5-deoxy-D-ribose + adenine [RHEA:29859]
  S-adenosyl-L-homocysteine + H2O = S-(5-deoxy-D-ribos-5-yl)-L-homocysteine + adenine [RHEA:17805]

Pathway: L-methionine biosynthesis via salvage pathway (amino-acid biosynthesis) in Loigolactobacillus coryniformis subsp. torquens DSM 20004 = KCTC 3535.
